# Vesicle trafficking > post-Golgi trafficking > vesicle tethering > TRAPP-II complex-specific components > component TRAPPC2L

Organism: Malus domestica
Source: MapMan bin assignment (PLAZA 5.0)

Genes assigned to this bin (2):
- MD10G1126300
- MD05G1123300

Identifier: 22.3.4.6.3
Parent bin: Vesicle trafficking > post-Golgi trafficking > vesicle tethering > TRAPP-II complex-specific components
